PRKCA: predicted functional interactions
Reactome functional interaction network. Organism: Homo sapiens.

PRKCA has a predicted functional interaction (classifier score) with C1QBP (0.89), CBL (0.89), CSNK2A2 (0.92), GRM5 (0.91), GSK3A (0.93), GSK3B (0.93), HDAC6 (0.89), HSPA8 (0.89), MAPK11 (0.92), MAPK7 (0.93), PIK3CA (0.89), PLCG1 (0.90), PLCG2 (0.97), PRKAR2A (0.92), PRKAR2B (0.92), PRKCB (0.90), PRKCD (0.92), PRKCE (0.92), PRKCG (0.94), PRKCI (0.88), PRKCQ (0.88), PRKCZ (0.92), RACK1 (0.89), RPS6KA2 (0.93), SERBP1 (0.89), WWOX (0.89).